Propanoate degradation in Hydrogenovibrio thermophilus

Class: Organic acid metabolism. Proteins placed by automatic annotation (unreviewed entries).

Member: aconitate hydratase (EC 4.2.1.3); 2-methylisocitrate dehydratase (EC 4.2.1.99). Genes: acnB (EPV75_06360, A0A410H333)
  citrate = D-threo-isocitrate [RHEA:10336]
  (2S,3R)-3-hydroxybutane-1,2,3-tricarboxylate = 2-methyl-cis-aconitate + H2O [RHEA:17941]
